Organism: Solanum lycopersicum
Source: PlantRegMap
Method: promoter motif matches that lie in conserved elements or pass the FunTFBS conservation filter

Targets with a functional binding site (FunTFBS) (15):
Solyc02g067920.2, Solyc02g078600.2, Solyc02g085160.1, Solyc02g092500.1, Solyc03g026230.1, Solyc03g058490.1, Solyc06g065920.2, Solyc06g076700.1, Solyc07g045210.1, Solyc08g021960.2, Solyc08g065310.2, Solyc08g066490.2, Solyc08g076510.2, Solyc10g005480.2, Solyc12g010410.1

Targets with a motif in a conserved element (86):
Solyc00g021660.1, Solyc02g094390.2, Solyc10g081220.1, Solyc03g033850.2, Solyc08g061270.1, Solyc01g007410.2, HY5, Solyc11g056270.1, Solyc11g012620.1, Solyc04g005160.1, Solyc08g005060.2, Solyc06g065170.2, Solyc10g049350.1, Solyc02g093340.2, Solyc10g080290.1, Solyc09g097900.2, RBR1, Solyc01g081490.2, Solyc09g056080.1, Solyc08g062450.1, Solyc06g074040.1, Solyc01g020470.1, Solyc09g083280.2, Solyc09g075280.1, Solyc04g015740.2,
Solyc10g083140.1, Solyc01g105680.2, Solyc06g054100.1, Solyc02g083210.1, Solyc02g069910.1, Solyc10g080300.1, Solyc02g080660.2, Solyc08g079090.2, Solyc10g019040.1, Solyc05g015500.2, Solyc00g019970.2, Solyc00g019960.1, SAM3, Solyc04g080230.2, Solyc08g079000.2, Solyc01g007400.1, Solyc10g074930.1, Solyc03g031720.2, Solyc04g079690.2, Solyc08g062430.1, Solyc01g107200.2, Solyc06g060720.2, Solyc05g010260.2, Solyc02g078800.2, Solyc01g095700.2,
SAM2, Solyc11g013080.1, Solyc10g009330.2, GH3-4, TOP6A, Solyc03g019640.1, Solyc03g123720.2, Solyc03g119820.1, Solyc00g072800.2, Solyc03g078730.1, Solyc08g077510.2, TRM13/14/15/33a, Solyc03g119220.2, Solyc03g013220.1, Solyc03g117730.2, Solyc05g009390.2, Solyc11g056330.1, Solyc01g017400.1, Solyc04g049950.1, Solyc02g094640.2, Solyc02g087160.2, Solyc10g083970.1, Solyc01g098450.2, Solyc11g007670.1, nad9,
Solyc06g048470.2, MED20, Solyc11g010580.2, Solyc01g007730.2, Solyc02g094580.2, Solyc02g081210.2, Solyc10g076580.1, Solyc03g116890.2, Solyc01g090490.1, Solyc10g083470.1, Solyc07g063350.2

Regulon: Solyc04g081240.2 targets
